Biotin biosynthesis in Tolypothrix bouteillei VB521301

Class: Cofactor biosynthesis. Proteins placed by automatic annotation (unreviewed entries).

Sub-pathway: biotin from 7,8-diaminononanoate
Step 1 of 2: dethiobiotin synthase (EC 6.3.3.3). Genes: bioD (DA73_0400016970, A0A0C1NDU9)
  (7R,8S)-7,8-diammoniononanoate + CO2 + ATP = (4R,5S)-dethiobiotin + ADP + phosphate + 3 H(+) [RHEA:15805]
  (7R,8S)-8-amino-7-(carboxyamino)nonanoate + ATP = (4R,5S)-dethiobiotin + ADP + phosphate + H(+) [RHEA:63684]
Step 2 of 2: biotin synthase (EC 2.8.1.6). Genes: bioB (DA73_0400036570, A0A0C1NHI6)
  (4R,5S)-dethiobiotin + (sulfur carrier)-SH + 2 reduced [2Fe-2S]-[ferredoxin] + 2 S-adenosyl-L-methionine = (sulfur carrier)-H + biotin + 2 5'-deoxyadenosine + 2 L-methionine + 2 oxidized [2Fe-2S]-[ferredoxin] [RHEA:22060]

Not placed at a step:
Member: 8-amino-7-oxononanoate synthase (EC 2.3.1.47). Genes: bioF (DA73_0400002195, A0A0C1N4P9)
  6-carboxyhexanoyl-[ACP] + L-alanine + H(+) = (8S)-8-amino-7-oxononanoate + holo-[ACP] + CO2 [RHEA:42288]
Member: 8-amino-7-oxononanoate carboxylating dehydrogenase (EC 2.6.1.121). Genes: bioU (DA73_0400026590, A0A0C1QQP3)
  (8S)-8-amino-7-oxononanoate + L-lysyl-[protein] + NADPH + H(+) = N(6)-[(2S,3R)-2-amino-8-carboxyoctan-3-yl]-L-lysyl-[protein] + NADP(+) + H2O [RHEA:63664]
  N(6)-[(2S,3R)-2-amino-8-carboxyoctan-3-yl]-L-lysyl-[protein] + CO2 + NADP(+) + H2O = (7R,8S)-8-amino-7-(carboxyamino)nonanoate + (S)-2-amino-6-oxohexanoyl-[protein] + NADPH + 3 H(+) [RHEA:63668]
  (8S)-8-amino-7-oxononanoate + L-lysyl-[protein] + NADH + H(+) = N(6)-[(2S,3R)-2-amino-8-carboxyoctan-3-yl]-L-lysyl-[protein] + NAD(+) + H2O [RHEA:63672]
  (8S)-8-amino-7-oxononanoate + L-lysyl-[protein] + CO2 = (7R,8S)-8-amino-7-(carboxyamino)nonanoate + (S)-2-amino-6-oxohexanoyl-[protein] + 2 H(+) [RHEA:63660]
  N(6)-[(2S,3R)-2-amino-8-carboxyoctan-3-yl]-L-lysyl-[protein] + CO2 + NAD(+) + H2O = (7R,8S)-8-amino-7-(carboxyamino)nonanoate + (S)-2-amino-6-oxohexanoyl-[protein] + NADH + 3 H(+) [RHEA:63676]
